DTDP-L-rhamnose biosynthesis in Paramesorhizobium salinisoli

Class: Carbohydrate biosynthesis. Proteins placed by automatic annotation (unreviewed entries).

Member: dTDP-4-dehydrorhamnose 3,5-epimerase (EC 5.1.3.13). Genes: rfbC (DUT91_17485, A0A368K3U0), rfbC (DUT91_02465, A0A368KB70)
  dTDP-4-dehydro-6-deoxy-alpha-D-glucose = dTDP-4-dehydro-beta-L-rhamnose [RHEA:16969]
